Organism: Beta vulgaris
Source: MapMan bin assignment (PLAZA 5.0)

BRCA1-BARD1 heterodimer (3):
EL10Ac4g08256, EL10Ac7g17663, EL10Ac8g19611

BRCC complex (5):
EL10Ac1g02188, EL10Ac2g03925, EL10Ac5g12491, EL10Ac8g18958, EL10Ac9g21940

Resection MRE11-RAD50-NBS1 (MRN) complex (3):
EL10Ac3g07454, EL10Ac4g08052, EL10Ac6g14054

Exonuclease (2):
EL10Ac5g11524, EL10Ac8g19815

Factor (2):
EL10Ac3g06541, EL10Ac7g17452

Smc5-Smc6 complex (15):
EL10Ac1g01209, EL10Ac1g01677, EL10Ac2g04365, EL10Ac3g05856, EL10Ac3g06926, EL10Ac4g08253, EL10Ac4g10326, EL10Ac7g16203, EL10Ac7g16205, EL10Ac7g16209, EL10Ac7g16212, EL10Ac7g16214, EL10Ac7g16216, EL10Ac8g20474, EL10Ac9g22610

SsDNA endonuclease (1):
EL10Ac6g13519

Single-strand annealing (SSA) pathway (2):
EL10Ac4g08947, EL10Ac7g15954

MapMan bin: DNA damage response > homologous recombination repair (HR)
Identifier: 14.3
Parent bin: DNA damage response
Child terms with annotated genes: DNA damage response > homologous recombination repair (HR) > BRCA1-BARD1 DNA-damage response heterodimer (3); DNA damage response > homologous recombination repair (HR) > BRCC DNA-damage response complex (5); DNA damage response > homologous recombination repair (HR) > DNA resection MRE11-RAD50-NBS1 (MRN) complex (3); DNA damage response > homologous recombination repair (HR) > exonuclease (EXO1) (2); DNA damage response > homologous recombination repair (HR) > repair factor (MDC1) (2); DNA damage response > homologous recombination repair (HR) > Smc5-Smc6 complex (15); DNA damage response > homologous recombination repair (HR) > ssDNA endonuclease (COM1/SAE2) (1); DNA damage response > homologous recombination repair (HR) > single-strand annealing (SSA) pathway (2)
